Chorismate biosynthesis in Sphingobacterium cellulitidis

Class: Metabolic intermediate biosynthesis. Proteins placed by automatic annotation (unreviewed entries).

Sub-pathway: chorismate from D-erythrose 4-phosphate and phosphoenolpyruvate
Step 3 of 7: 3-dehydroquinate dehydratase (EC 4.2.1.10). Genes: aroQ (GCM10011516_30630, A0A8H9KWV8)
  3-dehydroquinate = 3-dehydroshikimate + H2O [RHEA:21096]
Step 5 of 7: shikimate kinase (EC 2.7.1.71). Genes: aroK (GCM10011516_33360, A0A8H9KVN3)
  shikimate + ATP = 3-phosphoshikimate + ADP + H(+) [RHEA:13121]
Step 6 of 7: 3-phosphoshikimate 1-carboxyvinyltransferase (EC 2.5.1.19). Genes: aroA (GCM10011516_34470, A0A8H9G326)
  3-phosphoshikimate + phosphoenolpyruvate = 5-O-(1-carboxyvinyl)-3-phosphoshikimate + phosphate [RHEA:21256]
Step 7 of 7: chorismate synthase (EC 4.2.3.5). Genes: aroC (GCM10011516_34480, A0A8H9G2K8)
  5-O-(1-carboxyvinyl)-3-phosphoshikimate = chorismate + phosphate [RHEA:21020]
